Path2Models BMID000000141232: Galactose metabolism
Organism: Burkholderia vietnamiensis (strain G4 / LMG 22486)
17 reactions and 26 genes.
The model assigns no subsystems; reactions are grouped by the KEGG pathway of their KEGG reaction, so a group may be only a fragment of its pathway. Arrows are two-way because the pipeline did not curate directions.

1. alpha-D-Glucose 1-phosphate 1,6-phosphomutase (MNXR34277_i), EC 5.4.2.10, 5.4.2.2, 5.4.2.5, 5.4.2.6, 5.4.2.8
   alpha-D-glucose 6-phosphate(2-) <-> alpha-D-glucose 1-phosphate(2-)  (intracellular)
   Genes: Bcep1808_0826 or Bcep1808_6499
   KEGG R00959

2. UTP:alpha-D-glucose-1-phosphate uridylyltransferase (MNXR37123_i), EC 2.7.7.9
   H(+) + diphosphate(3-) + UDP-D-glucose(2-) <-> H(+) + UTP (3-) + alpha-D-glucose 1-phosphate(2-)  (intracellular)
   Genes: Bcep1808_1402 or Bcep1808_4479 or Bcep1808_6508 or MetaCyc_GJNA_1441_MONOMER or MetaCyc_GJNA_4562_MONOMER or MetaCyc_GJNA_6597_MONOMER
   KEGG R00289

3. UDP-glucose:alpha-D-galactose-1-phosphate uridylyltransferase (MNXR56013_i), EC 2.7.7.12
   alpha-D-galactose 1-phosphate(2-) + UDP-D-glucose(2-) <-> alpha-D-glucose 1-phosphate(2-) + UDP-alpha-D-galactose  (intracellular)
   KEGG R00955

4. UDP-glucose 4-epimerase (MNXR55998_i), EC 5.1.3.2
   UDP-D-glucose(2-) <-> UDP-alpha-D-galactose  (intracellular)
   Genes: Bcep1808_0818 or Bcep1808_0822 or MetaCyc_GJNA_845_MONOMER
   KEGG R00291

5. UDP-D-galactopyranose furanomutase (MNXR55999_i), EC 5.4.99.9
   UDP-alpha-D-galactose <-> UDP-alpha-D-galactofuranose  (intracellular)
   Genes: MetaCyc_GJNA_6584_MONOMER
   KEGG R00505

6. UTP:D-Tagatose 6-phosphate 1-phosphotransferase (MNXR59464_i), EC 2.7.1.11
   2 H(+) + D-tagatose 1,6-bisphosphate + UDP <-> UTP (3-) + D-tagatofuranose 6-phosphate(2-)  (intracellular)
   Genes: Bcep1808_6309
   KEGG R03238

7. ATP:D-tagatose-6-phosphate 1-phosphotransferase (MNXR4173_i), EC 2.7.1.11, 2.7.1.144, 2.7.1.145, 2.7.1.56
   H(+) + D-tagatose 1,6-bisphosphate + ADP <-> ATP + D-tagatofuranose 6-phosphate(2-)  (intracellular)
   Genes: Bcep1808_6309 or MetaCyc_GJNA_2781_MONOMER
   KEGG R03236

8. CTP:D-Tagatose 6-phosphate 1-phosphotransferase (MNXR59463_i), EC 2.7.1.11
   2 H(+) + D-tagatose 1,6-bisphosphate + CDP <-> CTP(3-) + D-tagatofuranose 6-phosphate(2-)  (intracellular)
   Genes: Bcep1808_6309
   KEGG R03237

9. ITP:D-Tagatose 6-phosphate 1-phosphotransferase (MNXR59465_i), EC 2.7.1.11
   2 H(+) + D-tagatose 1,6-bisphosphate + IDP <-> ITP(3-) + D-tagatofuranose 6-phosphate(2-)  (intracellular)
   Genes: Bcep1808_6309
   KEGG R03239

10. ATP:alpha-D-glucose 6-phosphotransferase (MNXR14890_i), EC 2.7.1.1, 2.7.1.2
   H(+) + alpha-D-glucose 6-phosphate(2-) + ADP <-> ATP + alpha-D-glucose  (intracellular)
   Genes: Bcep1808_0881
   KEGG R01786

11. alpha-D-Glucose 6-phosphate phosphohydrolase (MNXR14892_i), EC 3.1.3.9
   H2O + alpha-D-glucose 6-phosphate(2-) <-> phosphate + alpha-D-glucose  (intracellular)
   Genes: Bcep1808_0881
   KEGG R01788

12. D-tagatose 1,6-bisphosphate D-glyceraldehyde-3-phosphate-lyase (glycerone-phosphate-forming) (MNXR5031_i), EC 4.1.2.40
   D-tagatose 1,6-bisphosphate <-> D-glyceraldehyde 3-phosphate + glycerone phosphate  (intracellular)
   Genes: Bcep1808_2710
   KEGG R01069

13. 2-dehydro-3-deoxy-D-galactonate-6-phosphate D-glyceraldehyde-3-phosphate-lyase (pyruvate-forming) (MNXR33277_i), EC 4.1.2.21
   pyruvate + D-glyceraldehyde 3-phosphate <-> 6-phosphonato-2-dehydro-3-deoxy-D-galactate(3-)  (intracellular)
   Genes: Bcep1808_0594 or MetaCyc_GJNA_615_MONOMER or MetaCyc_GJNA_616_MONOMER
   KEGG R01064

14. ATP:2-dehydro-3-deoxy-galactonokinase (MNXR33792_i), EC 2.7.1.58
   H(+) + ADP + 6-phosphonato-2-dehydro-3-deoxy-D-galactate(3-) <-> 2-dehydro-3-deoxy-D-galactonate + ATP  (intracellular)
   Genes: Bcep1808_0593 or MetaCyc_GJNA_614_MONOMER
   KEGG R03387

15. D-Galactonate hydro-lyase (MNXR2500_i), EC 4.2.1.6
   D-galactonate <-> 2-dehydro-3-deoxy-D-galactonate + H2O  (intracellular)
   Genes: Bcep1808_2778 or MetaCyc_GJNA_2850_MONOMER
   KEGG R03033

16. N-acetyl-D-galactosamine 6-phosphate amidohydrolase (MNXR59797_i), EC 3.5.1.25
   H2O + N-acetyl-D-galactosamine 6-phosphate <-> acetate + D-galactosamine 6-phosphate  (intracellular)
   Genes: MetaCyc_GJNA_3001_MONOMER
   KEGG R05168

17. Galactan galactohydrolase (MNXR59222_i), EC 3.2.1.23
   H2O + galactan <-> galactan + D-galactopyranose  (intracellular)
   Genes: Bcep1808_1284 or Bcep1808_3827
   KEGG R01105, R06202